Complex: Predicted complex MZF1-ZNF24-ZNF396-ZSCAN18
Organism: Homo sapiens
Complex Portal accession: CPX-13687

Components:
- ZNF24 (Zinc finger protein 24, UniProt P17028)
- MZF1 (Myeloid zinc finger 1, UniProt P28698)
- ZSCAN18 (Zinc finger and SCAN domain-containing protein 18, UniProt Q8TBC5)
- ZNF396 (Zinc finger protein 396, UniProt Q96N95)

hu.MAP: huMAP3_08291.1
Evidence: machine learning method evidence used in automatic assertion (ECO:0008004)